# Streptomycin biosynthesis - Sphingomonas cannabina
KEGG pathway scab00521
Organism: Sphingomonas cannabina (Prokaryotes > Bacteria > Alphaproteobacteria > Sphingomonas)
Genes are placed on KEGG's reference pathway by orthology. The organism may not use every step.
Class: Metabolism > Biosynthesis of other secondary metabolites

dTDP-L-Rha biosynthesis, Glc-1P => dTDP-L-Rha (module M00793, partly present):
Step 1: D-Glucose 1-phosphate => dTDP-glucose. dTTP + D-Glucose 1-phosphate <=> Diphosphate + dTDP-glucose (R02328, EC 2.7.7.24). Catalysed by glucose-1-phosphate thymidylyltransferase: rfbA (LZK98_15270).
Step 2: dTDP-glucose => dTDP-4-oxo-6-deoxy-D-glucose. dTDP-glucose <=> dTDP-4-oxo-6-deoxy-D-glucose + H2O (R06513, EC 4.2.1.46). Catalysed by dTDP-glucose 4,6-dehydratase: rfbB (LZK98_15265).
Step 3: dTDP-4-oxo-6-deoxy-D-glucose <=> dTDP-4-dehydro-beta-L-rhamnose (R06514, EC 5.1.3.13). Catalysed by dTDP-4-dehydrorhamnose 3,5-epimerase: LZK98_13055.
Step 4: dTDP-4-dehydro-beta-L-rhamnose => dTDP-L-rhamnose. Reaction R02777. No gene is listed for this step.

Further reactions:
* D-Glucose 6-phosphate <=> 1D-myo-Inositol 3-phosphate (R07324, EC 5.5.1.4). Catalysed by myo-inositol-1-phosphate synthase: LZK98_15785, LZK98_18715.
* 1D-myo-Inositol 3-phosphate => myo-Inositol. 1D-myo-Inositol 3-phosphate + H2O <=> myo-Inositol + Orthophosphate (R01187, EC 3.1.3.25). Catalysed by myo-inositol-1(or 4)-monophosphatase: LZK98_05855, LZK98_12570.
